A KEGG organism pathway
Organism: Lysobacter soli (Prokaryotes > Bacteria > other Gammaproteobacteria > Lysobacter)
Derived from the reference map by orthology, which does not show that the pathway is active here.

[Reaction sequence 1]
1) L-Valine <=> 3-Methyl-2-oxobutanoic acid. L-Valine + 2-Oxoglutarate <=> 3-Methyl-2-oxobutanoic acid + L-Glutamate (R01214, EC 2.6.1.42). Catalysed by branched-chain amino acid aminotransferase: GOY17_16270, GOY17_15215.
2) 3-Methyl-2-oxobutanoic acid => 2-Dehydropantoate. 5,10-Methylenetetrahydrofolate + 3-Methyl-2-oxobutanoic acid + H2O <=> Tetrahydrofolate + 2-Dehydropantoate (R01226, EC 2.1.2.11). Catalysed by 3-methyl-2-oxobutanoate hydroxymethyltransferase: panB (GOY17_06820).
3) 2-Dehydropantoate <=> (R)-Pantoate. (R)-Pantoate + NADP+ <=> 2-Dehydropantoate + NADPH + H+ (R02472, EC 1.1.1.169). Catalysed by 2-dehydropantoate 2-reductase: panE (GOY17_18605).
4) New starting compound: L-Aspartate => beta-Alanine. L-Aspartate <=> beta-Alanine + CO2 (R00489, EC 4.1.1.11). Catalysed by aspartate 1-decarboxylase: GOY17_06830.
5) (R)-Pantoate + beta-Alanine => Pantothenate. ATP + (R)-Pantoate + beta-Alanine <=> AMP + Diphosphate + Pantothenate (R02473, EC 6.3.2.1). Catalysed by pantoate--beta-alanine ligase: GOY17_06825.

[Reaction sequence 2 (genes listed for only part of it)]
1) Pantothenate => D-4'-Phosphopantothenate. ATP + Pantothenate <=> ADP + D-4'-Phosphopantothenate (R03018, EC 2.7.1.33). Catalysed by type III pantothenate kinase: GOY17_03095.
2) D-4'-Phosphopantothenate => (R)-4'-Phosphopantothenoyl-L-cysteine. Reaction R04230 or R04231. No gene is listed for this step.
3) (R)-4'-Phosphopantothenoyl-L-cysteine => Pantetheine 4'-phosphate. Reaction R03269. No gene is listed for this step.
4) Pantetheine 4'-phosphate <=> Dephospho-CoA. ATP + Pantetheine 4'-phosphate <=> Diphosphate + Dephospho-CoA (R03035, EC 2.7.7.3). Catalysed by pantetheine-phosphate adenylyltransferase: coaD (GOY17_13805).
5) Dephospho-CoA => CoA. ATP + Dephospho-CoA <=> ADP + CoA (R00130, EC 2.7.1.24). Catalysed by dephospho-CoA kinase: GOY17_03945.

[Further reactions]
* Pantetheine 4'-phosphate <=> Dephospho-CoA. Dephospho-CoA + H2O <=> Pantetheine 4'-phosphate + AMP (R03036, EC 3.6.1.9). Catalysed by nucleoside triphosphate diphosphatase: mazG (GOY17_04420).
* CoA + Apo-[acyl-carrier protein] => Acyl-carrier protein + Adenosine 3',5'-bisphosphate. CoA + Apo-[acyl-carrier protein] <=> Adenosine 3',5'-bisphosphate + Acyl-carrier protein (R01625, EC 2.7.8.-). Catalysed by 4'-phosphopantetheinyl transferase: GOY17_06650, GOY17_00980.
* Pyruvate => (S)-2-Acetolactate. (S)-2-Acetolactate + CO2 <=> 2 Pyruvate (R00226, EC 2.2.1.6). Catalysed by acetolactate synthase I/II/III large subunit: GOY17_16260; acetolactate synthase II small subunit: GOY17_16265.
* (S)-2-Acetolactate => (R)-2,3-Dihydroxy-3-methylbutanoate. (R)-2,3-Dihydroxy-3-methylbutanoate + NADP+ <=> (S)-2-Acetolactate + NADPH + H+ (R04439, EC 1.1.1.86). Catalysed by ketol-acid reductoisomerase: ilvC (GOY17_16255).
* (R)-2,3-Dihydroxy-3-methylbutanoate => 3-Methyl-2-oxobutanoic acid. (R)-2,3-Dihydroxy-3-methylbutanoate <=> 3-Methyl-2-oxobutanoic acid + H2O (R04441, EC 4.2.1.9). Catalysed by dihydroxy-acid dehydratase: GOY17_16250.
* Pantetheine => Pantetheine 4'-phosphate. ATP + Pantetheine <=> ADP + Pantetheine 4'-phosphate (R02971, EC 2.7.1.33). Catalysed by type III pantothenate kinase: GOY17_03095.
* N-((R)-Pantothenoyl)-L-cysteine => (R)-4'-Phosphopantothenoyl-L-cysteine. ATP + N-((R)-Pantothenoyl)-L-cysteine <=> ADP + (R)-4'-Phosphopantothenoyl-L-cysteine (R04391, EC 2.7.1.33). Catalysed by type III pantothenate kinase: GOY17_03095.

This pathway is Pantothenate and CoA biosynthesis - Lysobacter soli.
KEGG pathway lsol00770
Class: Metabolism > Metabolism of cofactors and vitamins

[Modules complete in this genome]
* Valine/isoleucine biosynthesis, pyruvate => valine / 2-oxobutanoate => isoleucine (M00019)
* Pantothenate biosynthesis, valine/L-aspartate => pantothenate (M00119)
